# Protein modification > targeting peptide maturation > endomembrane system > gamma secretase complex > catalytic component PS

Organism: Anthoceros agrestis
Source: MapMan bin assignment (PLAZA 5.0)

Genes assigned to this bin (1):
- AagrBONN_evm.TU.Sc2ySwM_344.570

Identifier: 18.11.1.5.1
Parent bin: Protein modification > targeting peptide maturation > endomembrane system > gamma secretase complex
